One subsystem of EMBL GEMs Wolbachia pipientis wPpe, a genome-scale metabolic model of Wolbachia pipientis wPpe: 5 reactions and 1 gene.
The model file names no subsystems; reactions are grouped by the subsystem or pathway that their identifiers have in BiGG, VMH, KEGG or MetaCyc, so a group may be only a fragment of its pathway.

- Chorismate -> Prephenate in the cytosol. Chorismate mutase (EC 5.4.99.5), no gene assigned.
- NAD+ + Prephenate -> 3-(4-Hydroxyphenyl)pyruvate + CO2 + NADH in the cytosol. Prephenate dehydrogenase (EC 1.3.1.12), no gene assigned.
- 2-Oxoglutarate + L-Tyrosine <-> 3-(4-Hydroxyphenyl)pyruvate + L-Glutamate in the cytosol. Tyrosine transaminase (EC 2.6.1.1, 2.6.1.5, 2.6.1.57), encoded by WP_070065319.1.
- 2-Oxoglutarate + L-Phenylalanine <-> L-Glutamate + Phenylpyruvate in the cytosol. Phenylalanine transaminase (EC 2.6.1.9), encoded by WP_070065319.1.
- CoA + Phenylpyruvate + Ferredoxin (oxidized form 4:2) <-> CO2 + H+ + Phenylacetyl-CoA + Ferredoxin (reduced form 4:2) in the cytosol. Indolepyruvate ferredoxin oxidoreductase (phenylpyvurate), no gene assigned.

Subsystem: Tyrosine, Tryptophan, and Phenylalanine Metabolism